(S)-3-hydroxy-3-methylglutaryl-CoA degradation in Heterobasidion irregulare TC 32-1

Class: Metabolic intermediate metabolism. Proteins placed by automatic annotation (unreviewed entries).

Sub-pathway: acetoacetate from (S)-3-hydroxy-3-methylglutaryl-CoA
Step 1 of 1: hydroxymethylglutaryl-CoA lyase (EC 4.1.3.4). Genes: HETIRDRAFT_327415 (W4JW25)
  (3S)-3-hydroxy-3-methylglutaryl-CoA = acetoacetate + acetyl-CoA [RHEA:24404]
